Organism: Mus musculus (translated from human by orthology)

Regulation collected from pathway and interaction resources:
Binding partners, no direction known: Snap25 [HPRD, SPIKE; PMID 16169070, 17145710]

Target: Prrt2
Identifier: E9PUL5
Protein name: Proline-rich transmembrane protein 2